mitochondrial fatty acid beta-oxidation of saturated fatty acids

Organism: Drosophila melanogaster
Source: Reactome R-DME-77286; GO: fatty acid beta-oxidation (GO:0006635)

Inferred computationally, by protein orthology, from the curated human pathway; names of forms and residue numbers follow that pathway's proteins.

Parent pathway: Mitochondrial Fatty Acid Beta-Oxidation
Child pathways:
- Beta oxidation of palmitoyl-CoA to myristoyl-CoA (followed by: Beta oxidation of myristoyl-CoA to lauroyl-CoA)
- Beta oxidation of myristoyl-CoA to lauroyl-CoA (followed by: Beta oxidation of lauroyl-CoA to decanoyl-CoA-CoA)
- Beta oxidation of lauroyl-CoA to decanoyl-CoA-CoA (followed by: Beta oxidation of decanoyl-CoA to octanoyl-CoA-CoA)
- Beta oxidation of decanoyl-CoA to octanoyl-CoA-CoA (followed by: Beta oxidation of octanoyl-CoA to hexanoyl-CoA)
- Beta oxidation of octanoyl-CoA to hexanoyl-CoA (followed by: Beta oxidation of hexanoyl-CoA to butanoyl-CoA)
- Beta oxidation of hexanoyl-CoA to butanoyl-CoA (followed by: Beta oxidation of butanoyl-CoA to acetyl-CoA)
- Beta oxidation of butanoyl-CoA to acetyl-CoA

Genes (sub-pathways included) (7): Acadvl, Arc42, CG16935, Echs1, Mcad, Mtpalpha, Mtpbeta